Meiosis - yeast in Lachancea fermentati
Subsystem of ecModel (Yeast-Species-GEMs, ec_Lachancea_fermentati_GEM), a genome-scale metabolic model of Lachancea fermentati. It holds 5 reactions and 21 genes.

1. adenylate cyclase (r_0147), EC 4.6.1.1
   ATP -> 3',5'-cyclic AMP + diphosphate  (cytoplasm)
   Genes: CYR1 [A0A1G4M7A5_LACFM]

2. D-fructose transport (r_1134)
   D-fructose [extracellular] + H+ [extracellular] -> D-fructose [cytoplasm] + H+ [cytoplasm]
   Genes: HXT15 [YDL245C] or HXT7 [YDR342C] or HXT6 [YDR343C] or HXT3 [YDR345C] or HXT13 [YEL069C] or HXT10 [YFL011W] or HXT4 [YHR092C] or HXT1 [YHR094C] or HXT5 [Lachancea_fermentati@Seq_470] or HXT8 [YJL214W] or HXT9 [YJL219W] or HXT16 [YJR158W] or HXT2 [YMR011W] or HXT17 [YNR072W] or HXT11 [YOL156W]

3. D-galactose transport (r_1135)
   D-galactose [extracellular] + H+ [extracellular] -> D-galactose [cytoplasm] + H+ [cytoplasm]
   Genes: STL1 [A0A1G4MJH5_LACFM] or HXT10 [YFL011W] or HXT9 [YJL219W] or GAL2 [YLR081W] or HXT11 [YOL156W]

4. D-mannose transport (r_1139)
   D-mannose [extracellular] + H+ [extracellular] -> D-mannose [cytoplasm] + H+ [cytoplasm]
   Genes: HXT15 [YDL245C] or HXT7 [YDR342C] or HXT6 [YDR343C] or HXT3 [YDR345C] or HXT13 [YEL069C] or HXT10 [YFL011W] or HXT4 [YHR092C] or HXT1 [YHR094C] or HXT5 [Lachancea_fermentati@Seq_470] or HXT8 [YJL214W] or HXT9 [YJL219W] or HXT16 [YJR158W] or HXT2 [YMR011W] or HXT17 [YNR072W] or HXT11 [YOL156W]

5. glucose transport (r_1166)
   D-glucose [extracellular] -> D-glucose [cytoplasm]
   Genes: HXT15 [YDL245C] or MPH2 [YDL247W] or HXT7 [YDR342C] or HXT6 [YDR343C] or HXT3 [YDR345C] or STL1 [A0A1G4MJH5_LACFM] or HXT13 [YEL069C] or HXT10 [YFL011W] or HXT4 [YHR092C] or HXT1 [YHR094C] or HXT5 [Lachancea_fermentati@Seq_470] or HXT8 [YJL214W] or HXT9 [YJL219W] or HXT16 [YJR158W] or MPH3 [YJR160C] or GAL2 [YLR081W] or HXT2 [YMR011W] or HXT17 [YNR072W] or HXT11 [YOL156W] or CIN10 [A0A1G4MF12_LACFM]